Organism: Lactobacillus gasseri ATCC 33323 = JCM 1131. Proteins placed by automatic annotation (unreviewed entries).

Sub-pathway: menaquinol from 1,4-dihydroxy-2-naphthoate
Step 2 of 2: demethylmenaquinone methyltransferase (EC 2.1.1.163). Genes: menG (LGAS_0051, A0A830YKZ0)
  a 2-demethylmenaquinol + S-adenosyl-L-methionine = a menaquinol + S-adenosyl-L-homocysteine + H(+) [RHEA:42640]

Not placed at a step:
Other members. Genes: LGAS_1845 (A0A805ZAB5)

Pathway: menaquinone biosynthesis (quinol/quinone metabolism) in Lactobacillus gasseri ATCC 33323 = JCM 1131.
